Murein Biosynthesis in Denitrobacterium detoxificans NPOH1
Subsystem of EMBL GEMs Denitrobacterium detoxificans NPOH1, a genome-scale metabolic model of Denitrobacterium detoxificans NPOH1. It holds 3 reactions and 3 genes.
The model file names no subsystems; reactions are grouped by the subsystem or pathway that their identifiers have in BiGG, VMH, KEGG or MetaCyc, so a group may be only a fragment of its pathway.

- H2O + Two linked disacharide pentapeptide and tripeptide murein units (uncrosslinked, middle of chain) => D-Alanine + Two linked disacharide tetrapeptide and tripeptide murein units (uncrosslinked, middle of chain) in the periplasm. Murein D,D-carboxypeptidase (murein5p3p) (periplasm) (EC 3.4.16.4), no gene assigned.
- 2 Undecaprenyl-diphospho-N-acetylmuramoyl-(N-acetylglucosamine)-L-ala-D-glu-meso-2,6-diaminopimeloyl-D-ala-D-ala [cytosol] => 2 H+ [cytosol] + 2 Undecaprenyl diphosphate [cytosol] + Two linked disacharide pentapeptide murein units (uncrosslinked, middle of chain) [periplasm]. Murein polymerizing transglycosylase, encoded by WP_066663149.1 or WP_082867801.1.
- Two linked disacharide pentapeptide murein units (uncrosslinked, middle of chain) => D-Alanyl-D-alanine + Two disacharide linked murein units, pentapeptide corsslinked tripeptide (A2pm->A2pm) (middle of chain) in the periplasm. Murein crosslinking transpeptidase 1B:(A2pm->A2pm) (periplasm), encoded by WP_066662911.1.

Genes: WP_066662911.1, WP_066663149.1, WP_082867801.1